NADH dehydrogenase in Thalassospira xiamenensis M-5 DSM 17429

Genome GCF_000300235.2 (Alphaproteobacteria); 15 of 15 orthologous groups present.

- NuoB, NADH:ubiquinone oxidoreductase 20 kD subunit (chain B) or related Fe-S oxidoreductase (COG0377; EC 7.1.1.2): TH3_RS10720 (WP_007089407.1, 180 aa)
- NuoD, NADH:ubiquinone oxidoreductase 49 kD subunit (chain D) (COG0649; EC 7.1.1.2): TH3_RS10710 (WP_007089409.1, 392 aa)
- NuoK, NADH:ubiquinone oxidoreductase subunit 11 or 4L (chain K) (COG0713; EC 7.1.1.2): TH3_RS10675 (WP_007089416.1, 102 aa)
- NuoA, NADH:ubiquinone oxidoreductase subunit 3 (chain A) (COG0838; EC 7.1.1.2): TH3_RS10725 (WP_007089406.1, 121 aa)
- NuoJ, NADH:ubiquinone oxidoreductase subunit 6 (chain J) (COG0839; EC 7.1.1.2): TH3_RS10680 (WP_007089415.1, 202 aa)
- NuoC, NADH:ubiquinone oxidoreductase 27 kD subunit (chain C) (COG0852; EC 7.1.1.2): TH3_RS10715 (WP_007089408.1, 209 aa)
- NuoH, NADH:ubiquinone oxidoreductase subunit 1 (chain H) (COG1005; EC 7.1.1.2): TH3_RS10690 (WP_007089413.1, 337 aa)
- NuoN, NADH:ubiquinone oxidoreductase subunit 2 (chain N) (COG1007; EC 7.1.1.2): TH3_RS10660 (WP_040059846.1, 479 aa)
- NuoM, NADH:ubiquinone oxidoreductase subunit 4 (chain M) (COG1008; EC 7.1.1.2): TH3_RS10665 (WP_007089418.1, 505 aa)
- NuoL, Membrane H+-translocase/NADH:ubiquinone oxidoreductase subunit 5 (chain L)/Multisubunit Na+/H+ antiporter, MnhA subunit (COG1009; EC 7.1.1.2): TH3_RS10670 (WP_007089417.1, 665 aa), TH3_RS17410 (WP_007090208.1, 956 aa)
- NuoG, NADH dehydrogenase/NADH:ubiquinone oxidoreductase 75 kD subunit (chain G) (COG1034; EC 7.1.1.2): TH3_RS10695 (WP_007089412.1, 686 aa)
- NuoI, Formate hydrogenlyase subunit 6/NADH:ubiquinone oxidoreductase 23 kD subunit (chain I) (COG1143; EC 7.1.1.2): TH3_RS10685 (WP_007089414.1, 162 aa), TH3_RS16745 (WP_007090075.1, 175 aa)
- NuoF, NADH:ubiquinone oxidoreductase, NADH-binding 51 kD subunit (chain F) (COG1894; EC 7.1.1.2): TH3_RS10700 (WP_007089411.1, 426 aa), TH3_RS13950 (WP_007090604.1, 518 aa)
- NuoE, NADH:ubiquinone oxidoreductase 24 kD subunit (chain E) (COG1905; EC 7.1.1.2): TH3_RS10705 (WP_052268365.1, 220 aa), TH3_RS13955 (WP_007090605.1, 159 aa)
- NDUFA12, NADH:ubiquinone oxidoreductase NDUFA12 subunit (Leigh syndrome) (COG3761): TH3_RS07720 (WP_007091965.1, 120 aa)
